Organism: Silvibacterium dinghuense. Proteins placed by automatic annotation (unreviewed entries).

Member: pyridoxal 5'-phosphate synthase (glutamine hydrolyzing) (EC 4.3.3.6); glutaminase (EC 3.5.1.2). Genes: pdxT (ESZ00_11110, A0A4V1NVB1)
  aldehydo-D-ribose 5-phosphate + D-glyceraldehyde 3-phosphate + L-glutamine = pyridoxal 5'-phosphate + L-glutamate + phosphate + 3 H2O + H(+) [RHEA:31507]
  L-glutamine + H2O = L-glutamate + NH4(+) [RHEA:15889]

Pathway: pyridoxal 5'-phosphate biosynthesis (cofactor biosynthesis) in Silvibacterium dinghuense.
